One subsystem of EMBL GEMs Bacillus humi DSM 16318, a genome-scale metabolic model of Bacillus humi DSM 16318: 5 reactions and 3 genes.
The model file names no subsystems; reactions are grouped by the subsystem or pathway that their identifiers have in BiGG, VMH, KEGG or MetaCyc, so a group may be only a fragment of its pathway.

- DCMP + H+ + H2O <=> DUMP + Ammonium in the cytosol. DCMP deaminase (EC 3.5.4.12), encoded by WP_057998698.1.
- CTP + H+ + H2O => Ammonium + UTP in the cytosol. DCTP deaminase (EC 3.5.4.13), no gene assigned.
- Cytosine + Alpha-D-Ribose 1-phosphate => Cytidine + Phosphate in the cytosol. Pyrimidine-nucleoside phosphorylase (cytosine) (EC 2.4.2.2), encoded by WP_057997491.1.
- Cytidine + ITP => CMP + H+ + IDP in the cytosol. ITP:cytidine 5'-phosphotransferase (EC 2.7.1.48), encoded by WP_057998673.1.
- ITP + Uridine => H+ + IDP + UMP in the cytosol. Uridine kinase (ITP:Uridine) (EC 2.7.1.48), encoded by WP_057998673.1.

Genes: WP_057998698.1, WP_057998673.1, WP_057997491.1

Subsystem: Pyrimidine metabolism